Pathway: alpha-Linolenic acid metabolism - Polistes fuscatus (common paper wasp)
KEGG pathway pfuc00592
Organism: Polistes fuscatus (common paper wasp) (Eukaryotes > Animals > Insects > Hymenoptera)
Genes are placed on KEGG's reference pathway by orthology. The organism may not use every step.
Class: Metabolism > Lipid metabolism

Reactions
  Phosphatidylcholine => (9Z,12Z,15Z)-Octadecatrienoic acid. Phosphatidylcholine + H2O <=> 1-Acyl-sn-glycero-3-phosphocholine + (9Z,12Z,15Z)-Octadecatrienoic acid (R07859, EC 3.1.1.4). Catalysed by secretory phospholipase A2: 122513994, 122515925, GXIVsPLA2 (122515934), 122522027, 122525616; calcium-independent phospholipase A2: iPLA2-VIA (122526029).

Other genes on the map
  122513710: probable peroxisomal acyl-coenzyme
  122516657: peroxisomal acyl-coenzyme
